# Mycolic acid biosynthesis - Lachnoanaerobaculum umeaense
KEGG pathway lua00074
Organism: Lachnoanaerobaculum umeaense (Prokaryotes > Bacteria > Clostridia > Lachnoanaerobaculum)
The steps and any description are KEGG's general ones. This genome's genes are matched to them by orthology.
Class: Metabolism > Lipid metabolism

Reactions:
  Malonyl-CoA + Acyl-carrier protein => Malonyl-[acyl-carrier protein]. Malonyl-CoA + Acyl-carrier protein <=> CoA + Malonyl-[acyl-carrier protein] (R01626, EC 2.3.1.39). Catalysed by [acyl-carrier-protein] S-malonyltransferase: fabD (D4A81_11665).
  Apo-[acyl-carrier protein] => Acyl-carrier protein. CoA + Apo-[acyl-carrier protein] <=> Adenosine 3',5'-bisphosphate + Acyl-carrier protein (R01625, EC 2.7.8.7). Catalysed by holo-[acyl-carrier protein] synthase: acpS (D4A81_06325).

Other genes on the map:
  acpP (D4A81_08090): acyl carrier protein [K02078]
  acpP (D4A81_11675): acyl carrier protein [K02078]
